# Fructose and mannose metabolism - Methanococcus aeolicus
KEGG pathway mae00051
Organism: Methanococcus aeolicus (Prokaryotes > Archaea > Methanobacteriota > Methanococcus)
The steps and any description are KEGG's general ones. This genome's genes are matched to them by orthology.
Only part of this genome's gene assignments is listed here.
Class: Metabolism > Carbohydrate metabolism

[GDP-Man biosynthesis, Fru-6P => GDP-Man (module M01000, complete in this genome)]
(1) D-Fructose 6-phosphate <=> D-Mannose 6-phosphate. D-Mannose 6-phosphate <=> D-Fructose 6-phosphate (R00772, EC 5.3.1.8). Catalysed by mannose-1-phosphate guanylyltransferase / mannose-6-phosphate isomerase: Maeo_0403.
(2) D-Mannose 6-phosphate <=> D-Mannose 1-phosphate (R01818, EC 5.4.2.8). Catalysed by phosphomannomutase: Maeo_0032.
(3) D-Mannose 1-phosphate => GDP-mannose. GTP + D-Mannose 1-phosphate <=> Diphosphate + GDP-mannose (R00885, EC 2.7.7.13). Catalysed by mannose-1-phosphate guanylyltransferase / mannose-6-phosphate isomerase: Maeo_0403.

[Further reactions]
- GDP-mannose => GDP-4-dehydro-6-deoxy-D-mannose. GDP-mannose <=> GDP-4-dehydro-6-deoxy-D-mannose + H2O (R00888, EC 4.2.1.47). Catalysed by GDPmannose 4,6-dehydratase: Maeo_0397.
- D-Fructose 1,6-bisphosphate => D-Fructose 6-phosphate. D-Fructose 1,6-bisphosphate + H2O <=> D-Fructose 6-phosphate + Orthophosphate (R00762, EC 3.1.3.11). Catalysed by fructose 1,6-bisphosphate aldolase/phosphatase: Maeo_0171.
- D-Fructose 1,6-bisphosphate <=> D-Glyceraldehyde 3-phosphate. D-Fructose 1,6-bisphosphate <=> Glycerone phosphate + D-Glyceraldehyde 3-phosphate (R01068, EC 4.1.2.13). Catalysed by fructose 1,6-bisphosphate aldolase/phosphatase: Maeo_0171; fructose-bisphosphate aldolase / 6-deoxy-5-ketofructose 1-phosphate synthase: Maeo_0690; fructose-bisphosphate aldolase / 2-amino-3,7-dideoxy-D-threo-hept-6-ulosonate synthase: Maeo_0316.
- D-Glyceraldehyde 3-phosphate <=> Glycerone phosphate (R01015, EC 5.3.1.1). Catalysed by triosephosphate isomerase (TIM): Maeo_0315.
- D-Fructose 1-phosphate <=> Glycerone phosphate + D-Glyceraldehyde (R02568, EC 4.1.2.13). Catalysed by fructose 1,6-bisphosphate aldolase/phosphatase: Maeo_0171; fructose-bisphosphate aldolase / 6-deoxy-5-ketofructose 1-phosphate synthase: Maeo_0690; fructose-bisphosphate aldolase / 2-amino-3,7-dideoxy-D-threo-hept-6-ulosonate synthase: Maeo_0316.
- L-Fuculose 1-phosphate => (S)-Lactaldehyde + Glycerone phosphate. L-Fuculose 1-phosphate <=> Glycerone phosphate + (S)-Lactaldehyde (R02262, EC 4.1.2.17). Catalysed by L-fuculose-phosphate aldolase: Maeo_0198.

[Modules complete in this genome]
- GDP-Man biosynthesis, Fru-6P => GDP-Man (M01000)
